Lipid metabolism > sphingolipid biosynthesis > sphingoid long-chain base phosphate phosphatase
Petunia axillaris, MapMan bin assignment (PLAZA 5.0)

Identifier: 5.4.9
Parent bin: Lipid metabolism > sphingolipid biosynthesis

Genes assigned to this bin (1):
- Peaxi162Scf00463g00322
